Organism: Psychromicrobium silvestre. Proteins placed by automatic annotation (unreviewed entries).

Sub-pathway: isopentenyl diphosphate from 1-deoxy-D-xylulose 5-phosphate
Step 1 of 6: 1-deoxy-D-xylulose-5-phosphate reductoisomerase (EC 1.1.1.267). Genes: dxr (FHU41_002933, A0A7Y9LW28)
  2-C-methyl-D-erythritol 4-phosphate + NADP(+) = 1-deoxy-D-xylulose 5-phosphate + NADPH + H(+) [RHEA:13717]
Step 2 of 6: 2-C-methyl-D-erythritol 4-phosphate cytidylyltransferase (EC 2.7.7.60). Genes: ispD (FHU41_002523, A0A7Y9S7R6)
  2-C-methyl-D-erythritol 4-phosphate + CTP + H(+) = 4-CDP-2-C-methyl-D-erythritol + diphosphate [RHEA:13429]
Step 3 of 6: 4-(cytidine 5'-diphospho)-2-C-methyl-D-erythritol kinase (EC 2.7.1.148). Genes: ispE (FHU41_002818, A0A7Y9LVV4)
  4-CDP-2-C-methyl-D-erythritol + ATP = 4-CDP-2-C-methyl-D-erythritol 2-phosphate + ADP + H(+) [RHEA:18437]
Step 4 of 6: 2-C-methyl-D-erythritol 2,4-cyclodiphosphate synthase (EC 4.6.1.12). Genes: ispF (FHU41_002524, A0A7Y9S7U1)
  4-CDP-2-C-methyl-D-erythritol 2-phosphate = 2-C-methyl-D-erythritol 2,4-cyclic diphosphate + CMP [RHEA:23864]
Step 5 of 6: (E)-4-hydroxy-3-methylbut-2-enyl-diphosphate synthase (flavodoxin) (EC 1.17.7.3). Genes: ispG (FHU41_002938, A0A7Y9LW42)
  (2E)-4-hydroxy-3-methylbut-2-enyl diphosphate + oxidized [flavodoxin] + H2O + 2 H(+) = 2-C-methyl-D-erythritol 2,4-cyclic diphosphate + reduced [flavodoxin] [RHEA:43604]
Step 6 of 6: 4-hydroxy-3-methylbut-2-enyl diphosphate reductase (EC 1.17.7.4). Genes: ispH (FHU41_001322, A0A7Y9LT51)
  isopentenyl diphosphate + 2 oxidized [2Fe-2S]-[ferredoxin] + H2O = (2E)-4-hydroxy-3-methylbut-2-enyl diphosphate + 2 reduced [2Fe-2S]-[ferredoxin] + 2 H(+) [RHEA:24488]
  dimethylallyl diphosphate + 2 oxidized [2Fe-2S]-[ferredoxin] + H2O = (2E)-4-hydroxy-3-methylbut-2-enyl diphosphate + 2 reduced [2Fe-2S]-[ferredoxin] + 2 H(+) [RHEA:24825]

Pathway: isopentenyl diphosphate biosynthesis via DXP pathway (isoprenoid biosynthesis) in Psychromicrobium silvestre.
